Riboflavin biosynthesis in Sphingobium subterraneum

Class: Cofactor biosynthesis. Proteins placed by automatic annotation (unreviewed entries).

Sub-pathway: 2-hydroxy-3-oxobutyl phosphate from D-ribulose 5-phosphate
Step 1 of 1: 3,4-dihydroxy-2-butanone-4-phosphate synthase (EC 4.1.99.12). Genes: ribB (FHS92_000035, A0A841J1C3)
  D-ribulose 5-phosphate = (2S)-2-hydroxy-3-oxobutyl phosphate + formate + H(+) [RHEA:18457]

Sub-pathway: 5-amino-6-(D-ribitylamino)uracil from GTP
Step 1 of 4: GTP cyclohydrolase II (EC 3.5.4.25). Genes: ribA (FHS92_000040, A0A841IUH9)
  GTP + 4 H2O = 2,5-diamino-6-hydroxy-4-(5-phosphoribosylamino)-pyrimidine + formate + 2 phosphate + 3 H(+) [RHEA:23704]
Step 2 of 4: diaminohydroxyphosphoribosylaminopyrimidine deaminase (EC 3.5.4.26); 5-amino-6-(5-phosphoribosylamino)uracil reductase (EC 1.1.1.193). Genes: FHS92_000033 (A0A841IYH1)
  2,5-diamino-6-hydroxy-4-(5-phosphoribosylamino)-pyrimidine + H2O + H(+) = 5-amino-6-(5-phospho-D-ribosylamino)uracil + NH4(+) [RHEA:21868]
  5-amino-6-(5-phospho-D-ribitylamino)uracil + NADP(+) = 5-amino-6-(5-phospho-D-ribosylamino)uracil + NADPH + H(+) [RHEA:17845]

Sub-pathway: riboflavin from 2-hydroxy-3-oxobutyl phosphate and 5-amino-6-(D-ribitylamino)uracil
Step 1 of 2: 6,7-dimethyl-8-ribityllumazine synthase (EC 2.5.1.78). Genes: ribH (FHS92_000036, A0A841ITU1)
  (2S)-2-hydroxy-3-oxobutyl phosphate + 5-amino-6-(D-ribitylamino)uracil = 6,7-dimethyl-8-(1-D-ribityl)lumazine + phosphate + 2 H2O + H(+) [RHEA:26152]
